Organism: Christensenella hongkongensis. Proteins placed by automatic annotation (unreviewed entries).

Sub-pathway: D-glyceraldehyde 3-phosphate and glycerone phosphate from D-glucose
Step 1 of 4: hexokinase (EC 2.7.1.1). Genes: CHK_1916 (A0A0M2NJL4)
  D-fructose + ATP = D-fructose 6-phosphate + ADP + H(+) [RHEA:16125]
Step 2 of 4: glucose-6-phosphate isomerase (EC 5.3.1.9). Genes: pgi (CHK_0263, A0A0M2NPL9)
  alpha-D-glucose 6-phosphate = beta-D-fructose 6-phosphate [RHEA:11816]
Step 3 of 4: 6-phosphofructokinase (EC 2.7.1.11). Genes: pfkA (CHK_1923, A0A0M2NDM7), pfkA (CHK_0887, A0A0M2NND0)
  beta-D-fructose 6-phosphate + ATP = beta-D-fructose 1,6-bisphosphate + ADP + H(+) [RHEA:16109]

Sub-pathway: D-glyceraldehyde 3-phosphate from glycerone phosphate
Step 1 of 1: triose-phosphate isomerase (EC 5.3.1.1). Genes: tpiA (CHK_3045, A0A0M2NGA1), tpiA (CHK_0907, A0A0M2NNF1)
  D-glyceraldehyde 3-phosphate = dihydroxyacetone phosphate [RHEA:18585]

Sub-pathway: pyruvate from D-glyceraldehyde 3-phosphate
Step 2 of 5: phosphoglycerate kinase (EC 2.7.2.3). Genes: CHK_1957 (A0A0M2NEQ6), pgk (CHK_0546, A0A0M2NI65), pgk (CHK_0908, A0A0M2NL99)
  (2R)-3-phosphoglycerate + ATP = (2R)-3-phospho-glyceroyl phosphate + ADP [RHEA:14801]
Step 3 of 5: phosphoglycerate mutase (2,3-diphosphoglycerate-dependent) (EC 5.4.2.11); phosphoglycerate mutase (2,3-diphosphoglycerate-independent) (EC 5.4.2.12). Genes: gpmI (CHK_0906, A0A0M2NGS4)
  (2R)-2-phosphoglycerate = (2R)-3-phosphoglycerate [RHEA:15901]
Step 4 of 5: phosphopyruvate hydratase (EC 4.2.1.11). Genes: eno (CHK_2581, A0A0M2NI68)
  (2R)-2-phosphoglycerate = phosphoenolpyruvate + H2O [RHEA:10164]
Step 5 of 5: pyruvate kinase (EC 2.7.1.40). Genes: CHK_1295 (A0A0M2NGF4)
  pyruvate + ATP = phosphoenolpyruvate + ADP + H(+) [RHEA:18157]

Pathway: glycolysis (carbohydrate degradation) in Christensenella hongkongensis.
